A KEGG organism pathway
Organism: Paenibacillus aurantius (Prokaryotes > Bacteria > Bacilli > Paenibacillus)
The steps and any description are KEGG's general ones. This genome's genes are matched to them by orthology.

Reactions
- Acetyl-CoA <=> Acetyl phosphate. Acetyl-CoA + Orthophosphate <=> CoA + Acetyl phosphate (R00230, EC 2.3.1.8). Catalysed by putative phosphotransacetylase: MJA45_12570.
- L-Cysteine => 3-Sulfino-L-alanine. L-Cysteine + Oxygen <=> 3-Sulfino-L-alanine (R00893, EC 1.13.11.20). Catalysed by cysteine dioxygenase: MJA45_12615.
- L-Alanine <=> Pyruvate. L-Alanine + NAD+ + H2O <=> Pyruvate + Ammonia + NADH + H+ (R00396, EC 1.4.1.1). Catalysed by alanine dehydrogenase: ald (MJA45_12635).

This pathway is Taurine and hypotaurine metabolism - Paenibacillus aurantius.
KEGG pathway paun00430
Class: Metabolism > Metabolism of other amino acids
